Pathway: Inositol phosphate metabolism - Pectobacterium atrosepticum JG10-08
KEGG pathway patr00562
Organism: Pectobacterium atrosepticum JG10-08 (Prokaryotes > Bacteria > Enterobacteria > Pectobacterium)
Genes are placed on KEGG's reference pathway by orthology. The organism may not use every step.
Class: Metabolism > Carbohydrate metabolism

[Reactions]
  1D-myo-Inositol 3-phosphate => myo-Inositol. 1D-myo-Inositol 3-phosphate + H2O <=> myo-Inositol + Orthophosphate (R01187, EC 3.1.3.25). Catalysed by myo-inositol-1(or 4)-monophosphatase: EV46_16060.
  Inositol 1-phosphate => myo-Inositol. Inositol 1-phosphate + H2O <=> myo-Inositol + Orthophosphate (R01185, EC 3.1.3.25). Catalysed by myo-inositol-1(or 4)-monophosphatase: EV46_16060.
  myo-Inositol <=> 2,4,6/3,5-Pentahydroxycyclohexanone. myo-Inositol + NAD+ <=> 2,4,6/3,5-Pentahydroxycyclohexanone + NADH + H+ (R01183, EC 1.1.1.18). Catalysed by myo-inositol 2-dehydrogenase / D-chiro-inositol 1-dehydrogenase: EV46_07385.
  2,4,6/3,5-Pentahydroxycyclohexanone <=> 3D-3,5/4-Trihydroxycyclohexane-1,2-dione. 2,4,6/3,5-Pentahydroxycyclohexanone <=> 3D-3,5/4-Trihydroxycyclohexane-1,2-dione + H2O (R02782, EC 4.2.1.44). Catalysed by inosose dehydratase: EV46_07415.
  3D-3,5/4-Trihydroxycyclohexane-1,2-dione => 5-Deoxy-D-glucuronate. 3D-3,5/4-Trihydroxycyclohexane-1,2-dione + H2O <=> 5-Deoxy-D-glucuronate (R08603, EC 3.7.1.22). Catalysed by 3D-(3,5/4)-trihydroxycyclohexane-1,2-dione acylhydrolase (decyclizing): EV46_07375.
  5-Deoxy-D-glucuronate <=> 2-Deoxy-5-keto-D-gluconic acid (R08503, EC 5.3.1.30). Catalysed by 5-deoxy-glucuronate isomerase: EV46_07420.
  2-Deoxy-5-keto-D-gluconic acid => 2-Deoxy-5-keto-D-gluconic acid 6-phosphate. 2-Deoxy-5-keto-D-gluconic acid + ATP <=> 2-Deoxy-5-keto-D-gluconic acid 6-phosphate + ADP (R05661, EC 2.7.1.92). Catalysed by 5-dehydro-2-deoxygluconokinase: EV46_07410.
  3-Oxopropanoate => Acetyl-CoA. 3-Oxopropanoate + CoA + NAD+ <=> Acetyl-CoA + CO2 + NADH + H+ (R00705, EC 1.2.1.18, 1.2.1.27). Catalysed by malonate-semialdehyde dehydrogenase (acetylating) / methylmalonate-semialdehyde dehydrogenase: EV46_07370.
  3-Oxopropanoate => Acetyl-CoA. 3-Oxopropanoate + CoA + NADP+ <=> Acetyl-CoA + CO2 + NADPH + H+ (R00706, EC 1.2.1.18). Catalysed by malonate-semialdehyde dehydrogenase (acetylating) / methylmalonate-semialdehyde dehydrogenase: EV46_07370.
  Glycerone phosphate => D-Glyceraldehyde 3-phosphate. D-Glyceraldehyde 3-phosphate <=> Glycerone phosphate (R01015, EC 5.3.1.1). Catalysed by triosephosphate isomerase (TIM): EV46_03985, EV46_21345.
  myo-Inositol 4-phosphate => myo-Inositol. myo-Inositol 4-phosphate + H2O <=> myo-Inositol + Orthophosphate (R01186, EC 3.1.3.25). Catalysed by myo-inositol-1(or 4)-monophosphatase: EV46_16060.
  Phytic acid => Inositol 1,2,3,5,6-pentakisphosphate. Phytic acid + H2O <=> Inositol 1,2,3,5,6-pentakisphosphate + Orthophosphate (R03372, EC 3.1.3.26). Catalysed by 4-phytase / acid phosphatase: EV46_20920.
  1D-chiro-Inositol <=> 1-Keto-D-chiro-inositol. 1D-chiro-Inositol + NAD+ <=> 1-Keto-D-chiro-inositol + NADH + H+ (R09951, EC 1.1.1.369). Catalysed by myo-inositol 2-dehydrogenase / D-chiro-inositol 1-dehydrogenase: EV46_07385.
